Glutamine biosynthesis in Neorhizobium galegae bv. orientalis HAMBI 540

Genome GCF_000731315.1 (Alphaproteobacteria); 5 of 6 orthologous groups present.

- GlnA, Glutamine synthetase (COG0174; EC 6.3.1.2): RG540_RS01125 (WP_038583746.1, 479 aa), RG540_RS04580 (WP_038585097.1, 444 aa), RG540_RS08905 (WP_037087011.1, 469 aa), RG540_RS10990 (WP_038587690.1, 456 aa), RG540_RS13675 (WP_038544528.1, 345 aa)
- GltB1, Glutamate synthase domain 1 (COG0067; EC 1.4.1.13): RG540_RS15225 (WP_244446683.1, 1559 aa)
- GltB2, Glutamate synthase domain 2 (COG0069; EC 1.4.1.13): RG540_RS15225 (WP_244446683.1, 1559 aa)
- GltB3, Glutamate synthase domain 3 (COG0070; EC 1.4.1.13): RG540_RS15225 (WP_244446683.1, 1559 aa)
- GltD, NADPH-dependent glutamate synthase small chain (COG0493; EC 1.4.1.13): RG540_RS13620 (WP_038588818.1, 456 aa), RG540_RS15220 (WP_038589499.1, 484 aa)
Not found in this genome: GdhA (COG0334)
